Arginine and proline metabolism - Marinithermus hydrothermalis
KEGG pathway mhd00330
Organism: Marinithermus hydrothermalis (Prokaryotes > Bacteria > Deinococcota > Marinithermus)
Projected from a reference pathway through KEGG orthologs, so not all of it need apply to this organism.
Class: Metabolism > Amino acid metabolism

## Proline biosynthesis, glutamate => proline (module M00015, complete in this genome)
1) L-Glutamate => L-Glutamyl 5-phosphate. ATP + L-Glutamate <=> ADP + L-Glutamyl 5-phosphate (R00239, EC 2.7.2.11). Catalysed by glutamate 5-kinase: Marky_1887.
2) L-Glutamyl 5-phosphate => L-Glutamate 5-semialdehyde. L-Glutamate 5-semialdehyde + Orthophosphate + NADP+ <=> L-Glutamyl 5-phosphate + NADPH + H+ (R03313, EC 1.2.1.41). Catalysed by glutamate-5-semialdehyde dehydrogenase: Marky_1888.
3) L-Glutamate 5-semialdehyde <=> (S)-1-Pyrroline-5-carboxylate. L-Glutamate 5-semialdehyde <=> (S)-1-Pyrroline-5-carboxylate + H2O (R03314). Non-enzymatic.
4) (S)-1-Pyrroline-5-carboxylate <=> L-Proline. L-Proline + NADP+ <=> (S)-1-Pyrroline-5-carboxylate + NADPH + H+ (R01251, EC 1.5.1.2). Catalysed by pyrroline-5-carboxylate reductase: Marky_1189.

## Proline degradation, proline => glutamate (module M00970, complete in this genome)
1) L-Proline => (S)-1-Pyrroline-5-carboxylate. L-Proline + Quinone <=> (S)-1-Pyrroline-5-carboxylate + Hydroquinone (R01253, EC 1.5.5.2). Catalysed by proline dehydrogenase: Marky_2141.
2) (S)-1-Pyrroline-5-carboxylate <=> L-Glutamate 5-semialdehyde. L-Glutamate 5-semialdehyde <=> (S)-1-Pyrroline-5-carboxylate + H2O (R03314). Non-enzymatic.
3) L-Glutamate 5-semialdehyde => L-Glutamate. L-Glutamate 5-semialdehyde + NADP+ + H2O <=> L-Glutamate + NADPH + H+ (R13148, EC 1.2.1.88). Catalysed by 1-pyrroline-5-carboxylate dehydrogenase: Marky_2140.

## Polyamine biosynthesis, arginine => agmatine => putrescine => spermidine (module M00133, partly present)
1) L-Arginine => Agmatine. L-Arginine <=> Agmatine + CO2 (R00566, EC 4.1.1.19). Catalysed by arginine decarboxylase: Marky_0622.
2) Agmatine => Putrescine. Reaction R01157. No gene is listed for this step.
3) New starting compound: S-Adenosyl-L-methionine => S-Adenosylmethioninamine. S-Adenosyl-L-methionine + H+ <=> S-Adenosylmethioninamine + CO2 (R00178, EC 4.1.1.50). Catalysed by S-adenosylmethionine decarboxylase: Marky_1409, Marky_1619.
4) S-Adenosylmethioninamine + Putrescine => Spermidine. S-Adenosylmethioninamine + Putrescine <=> 5'-Methylthioadenosine + Spermidine (R01920, EC 2.5.1.16). Catalysed by spermidine synthase: Marky_1408.

## Further reactions
- (S)-1-Pyrroline-5-carboxylate <=> L-Proline. L-Proline + NAD+ <=> (S)-1-Pyrroline-5-carboxylate + NADH + H+ (R01248, EC 1.5.1.2). Catalysed by pyrroline-5-carboxylate reductase: Marky_1189.
- L-Arginine => L-Ornithine. L-Arginine + H2O <=> L-Ornithine + Urea (R00551, EC 3.5.3.1). Catalysed by arginase: Marky_0850.
- 4-Guanidinobutanamide => 4-Guanidinobutanoate. 4-Guanidinobutanamide + H2O <=> 4-Guanidinobutanoate + Ammonia (R03180, EC 3.5.1.4). Catalysed by amidase: Marky_0240.
- 4-Guanidinobutanoate <=> 4-Aminobutanoate. 4-Guanidinobutanoate + H2O <=> 4-Aminobutanoate + Urea (R01990, EC 3.5.3.7). Catalysed by guanidinobutyrase: Marky_0231.
- Putrescine => 4-Aminobutyraldehyde. Putrescine + 2-Oxoglutarate <=> 4-Aminobutyraldehyde + L-Glutamate (R01155, EC 2.6.1.82). Catalysed by putrescine aminotransferase: Marky_1162.
- N1-(3-Aminopropyl)agmatine => Urea + Spermidine. N1-(3-Aminopropyl)agmatine + H2O <=> Spermidine + Urea (R10347, EC 3.5.3.24). Catalysed by N1-aminopropylagmatine ureohydrolase: Marky_1686.
- L-Glutamate 5-semialdehyde => L-Glutamate. L-Glutamate 5-semialdehyde + NAD+ + H2O <=> L-Glutamate + NADH + H+ (R00245, EC 1.2.1.88). Catalysed by 1-pyrroline-5-carboxylate dehydrogenase: Marky_2140.
- (S)-1-Pyrroline-5-carboxylate => L-Glutamate. (S)-1-Pyrroline-5-carboxylate + NAD+ + 2 H2O <=> L-Glutamate + NADH + H+ (R00707, EC 1.2.1.88). Catalysed by 1-pyrroline-5-carboxylate dehydrogenase: Marky_2140.
- L-1-Pyrroline-3-hydroxy-5-carboxylate => Hydroxyproline. Hydroxyproline + NAD+ <=> L-1-Pyrroline-3-hydroxy-5-carboxylate + NADH + H+ (R03291, EC 1.5.1.2). Catalysed by pyrroline-5-carboxylate reductase: Marky_1189.
- L-1-Pyrroline-3-hydroxy-5-carboxylate => Hydroxyproline. Hydroxyproline + NADP+ <=> L-1-Pyrroline-3-hydroxy-5-carboxylate + NADPH + H+ (R03293, EC 1.5.1.2). Catalysed by pyrroline-5-carboxylate reductase: Marky_1189.
- L-4-Hydroxyglutamate semialdehyde => L-erythro-4-Hydroxyglutamate. L-erythro-4-Hydroxyglutamate + NADH + H+ <=> L-4-Hydroxyglutamate semialdehyde + NAD+ + H2O (R05051, EC 1.2.1.88). Catalysed by 1-pyrroline-5-carboxylate dehydrogenase: Marky_2140.
- L-erythro-4-Hydroxyglutamate => (4R)-4-Hydroxy-2-oxoglutarate. L-erythro-4-Hydroxyglutamate + 2-Oxoglutarate <=> (4R)-4-Hydroxy-2-oxoglutarate + L-Glutamate (R05052, EC 2.6.1.1). Catalysed by aspartate aminotransferase: Marky_0033.
- L-1-Pyrroline-3-hydroxy-5-carboxylate => L-erythro-4-Hydroxyglutamate. L-1-Pyrroline-3-hydroxy-5-carboxylate + NAD+ + 2 H2O <=> L-erythro-4-Hydroxyglutamate + NADH + H+ (R04444, EC 1.2.1.88). Catalysed by 1-pyrroline-5-carboxylate dehydrogenase: Marky_2140.
- L-1-Pyrroline-3-hydroxy-5-carboxylate => L-erythro-4-Hydroxyglutamate. L-1-Pyrroline-3-hydroxy-5-carboxylate + NADP+ + 2 H2O <=> L-erythro-4-Hydroxyglutamate + NADPH + H+ (R04445, EC 1.2.1.88). Catalysed by 1-pyrroline-5-carboxylate dehydrogenase: Marky_2140.
- 1-Pyrroline-2-carboxylate => L-Proline. L-Proline + NAD+ <=> 1-Pyrroline-2-carboxylate + NADH + H+ (R01246, EC 1.5.1.1). Catalysed by 1-piperideine-2-carboxylate/1-pyrroline-2-carboxylate reductase [NAD(P)H]: Marky_1461.
- 1-Pyrroline-2-carboxylate => L-Proline. L-Proline + NADP+ <=> 1-Pyrroline-2-carboxylate + NADPH + H+ (R01249, EC 1.5.1.1). Catalysed by 1-piperideine-2-carboxylate/1-pyrroline-2-carboxylate reductase [NAD(P)H]: Marky_1461.
- Peptide => L-Proline. Peptide + H2O <=> L-Proline + Peptide (R00135, EC 3.4.11.5). Catalysed by proline iminopeptidase: Marky_0450.

## Modules complete in this genome
- Proline biosynthesis, glutamate => proline (M00015)
- Proline degradation, proline => glutamate (M00970)
